Merdicola_faecigallinarum_corn_gapFilled_adapted (ParkinsonLab/Chicken_microbiome): glyoxylate assimilation
Organism: Candidatus Merdicola faecigallinarum
3 reactions and 4 genes.

- Acetyl-CoA + carboxybiotin -> Malonyl-CoA + BIOT in the cytosol. Acetyl-CoA carbon-dioxide ligase (EC 2.1.3.15), encoded by k141_244_9827_9045 and k141_244_10675_9872 and k141_244_15446_14112.
- ATP + H2CO3 + Holo-[carboxylase] -> Phosphate + H+ + ADP + Carboxybiotin-carboxyl-carrier protein in the cytosol. biotin-carboxyl-carrier-protein:carbon-dioxide ligase (ADP-forming) (EC 6.3.4.14), encoded by k141_244_15446_14106.
- Acetyl-CoA + Carboxybiotin-carboxyl-carrier protein -> Malonyl-CoA + Holo-[carboxylase] in the cytosol. Acetyl-CoA:carbon-dioxide ligase (ADP-forming) (EC 2.1.3.15), encoded by k141_244_9827_9045 and k141_244_10675_9872 and k141_244_15446_14112.

Genes: k141_244_9827_9045, k141_244_10675_9872, k141_244_15446_14112, k141_244_15446_14106